A KEGG organism pathway
Organism: Shinella sp. HZN7 (Prokaryotes > Bacteria > Alphaproteobacteria > Shinella)
Genes are placed on KEGG's reference pathway by orthology. The organism may not use every step.

## Reaction sequence 1 (genes listed for only part of it)
1. Palmitoyl-CoA => trans-Hexadec-2-enoyl-CoA. Palmitoyl-CoA + FAD <=> trans-Hexadec-2-enoyl-CoA + FADH2 (R01279, EC 1.3.8.7). Catalysed by acyl-CoA dehydrogenase: shn_12100, shn_32925, shn_33395.
2. trans-Hexadec-2-enoyl-CoA <=> (S)-3-Hydroxyhexadecanoyl-CoA. (S)-3-Hydroxyhexadecanoyl-CoA <=> trans-Hexadec-2-enoyl-CoA + H2O (R04738, EC 4.2.1.17). Catalysed by enoyl-CoA hydratase: shn_22395; 3-hydroxyacyl-CoA dehydrogenase / enoyl-CoA hydratase / 3-hydroxybutyryl-CoA epimerase: shn_00690.
3. (S)-3-Hydroxyhexadecanoyl-CoA <=> 3-Oxopalmitoyl-CoA. (S)-3-Hydroxyhexadecanoyl-CoA + NAD+ <=> 3-Oxopalmitoyl-CoA + NADH + H+ (R04737, EC 1.1.1.35). Catalysed by 3-hydroxyacyl-CoA dehydrogenase / enoyl-CoA hydratase / 3-hydroxybutyryl-CoA epimerase: shn_00690; 3-hydroxyacyl-CoA dehydrogenase: shn_16000, shn_32545.
4. 3-Oxopalmitoyl-CoA <=> Tetradecanoyl-CoA + Acetyl-CoA. Reaction R03991. No gene is listed for this step.
5. Tetradecanoyl-CoA => trans-Tetradec-2-enoyl-CoA. Tetradecanoyl-CoA + FAD <=> trans-Tetradec-2-enoyl-CoA + FADH2 (R03990, EC 1.3.8.7). Catalysed by acyl-CoA dehydrogenase: shn_12100, shn_32925, shn_33395.
6. trans-Tetradec-2-enoyl-CoA <=> (S)-3-Hydroxytetradecanoyl-CoA. (S)-3-Hydroxytetradecanoyl-CoA <=> trans-Tetradec-2-enoyl-CoA + H2O (R04740, EC 4.2.1.17). Catalysed by enoyl-CoA hydratase: shn_22395; 3-hydroxyacyl-CoA dehydrogenase / enoyl-CoA hydratase / 3-hydroxybutyryl-CoA epimerase: shn_00690.
7. (S)-3-Hydroxytetradecanoyl-CoA <=> 3-Oxotetradecanoyl-CoA. (S)-3-Hydroxytetradecanoyl-CoA + NAD+ <=> 3-Oxotetradecanoyl-CoA + NADH (R04739, EC 1.1.1.35). Catalysed by 3-hydroxyacyl-CoA dehydrogenase / enoyl-CoA hydratase / 3-hydroxybutyryl-CoA epimerase: shn_00690; 3-hydroxyacyl-CoA dehydrogenase: shn_16000, shn_32545.
8. 3-Oxotetradecanoyl-CoA <=> Lauroyl-CoA + Acetyl-CoA. Reaction R03858. No gene is listed for this step.
9. Lauroyl-CoA => 2-trans-Dodecenoyl-CoA. Lauroyl-CoA + FAD <=> 2-trans-Dodecenoyl-CoA + FADH2 (R03857, EC 1.3.8.7). Catalysed by acyl-CoA dehydrogenase: shn_12100, shn_32925, shn_33395.
10. 2-trans-Dodecenoyl-CoA <=> (S)-3-Hydroxydodecanoyl-CoA. (S)-3-Hydroxydodecanoyl-CoA <=> 2-trans-Dodecenoyl-CoA + H2O (R04170, EC 4.2.1.17). Catalysed by enoyl-CoA hydratase: shn_22395; 3-hydroxyacyl-CoA dehydrogenase / enoyl-CoA hydratase / 3-hydroxybutyryl-CoA epimerase: shn_00690.
11. (S)-3-Hydroxydodecanoyl-CoA <=> 3-Oxododecanoyl-CoA. (S)-3-Hydroxydodecanoyl-CoA + NAD+ <=> 3-Oxododecanoyl-CoA + NADH + H+ (R04741, EC 1.1.1.35). Catalysed by 3-hydroxyacyl-CoA dehydrogenase / enoyl-CoA hydratase / 3-hydroxybutyryl-CoA epimerase: shn_00690; 3-hydroxyacyl-CoA dehydrogenase: shn_16000, shn_32545.
12. 3-Oxododecanoyl-CoA <=> Decanoyl-CoA + Acetyl-CoA. Reaction R04742. No gene is listed for this step.
13. Decanoyl-CoA => trans-Dec-2-enoyl-CoA. Decanoyl-CoA + FAD <=> trans-Dec-2-enoyl-CoA + FADH2 (R04754, EC 1.3.8.7). Catalysed by acyl-CoA dehydrogenase: shn_12100, shn_32925, shn_33395.
14. trans-Dec-2-enoyl-CoA <=> (S)-Hydroxydecanoyl-CoA. (S)-Hydroxydecanoyl-CoA <=> trans-Dec-2-enoyl-CoA + H2O (R04744, EC 4.2.1.17). Catalysed by enoyl-CoA hydratase: shn_22395; 3-hydroxyacyl-CoA dehydrogenase / enoyl-CoA hydratase / 3-hydroxybutyryl-CoA epimerase: shn_00690.
15. (S)-Hydroxydecanoyl-CoA <=> 3-Oxodecanoyl-CoA. (S)-Hydroxydecanoyl-CoA + NAD+ <=> 3-Oxodecanoyl-CoA + NADH + H+ (R04743, EC 1.1.1.35). Catalysed by 3-hydroxyacyl-CoA dehydrogenase: shn_16000, shn_32545.
16. 3-Oxodecanoyl-CoA <=> Octanoyl-CoA + Acetyl-CoA. Reaction R03778. No gene is listed for this step.
17. Octanoyl-CoA => trans-Oct-2-enoyl-CoA. Octanoyl-CoA + FAD <=> trans-Oct-2-enoyl-CoA + FADH2 (R03777, EC 1.3.8.7). Catalysed by acyl-CoA dehydrogenase: shn_12100, shn_32925, shn_33395.
18. trans-Oct-2-enoyl-CoA <=> (S)-3-Hydroxyoctanoyl-CoA. (S)-3-Hydroxyoctanoyl-CoA <=> trans-Oct-2-enoyl-CoA + H2O (R04746, EC 4.2.1.17). Catalysed by enoyl-CoA hydratase: shn_22395; 3-hydroxyacyl-CoA dehydrogenase / enoyl-CoA hydratase / 3-hydroxybutyryl-CoA epimerase: shn_00690.
19. (S)-3-Hydroxyoctanoyl-CoA <=> 3-Oxooctanoyl-CoA. (S)-3-Hydroxyoctanoyl-CoA + NAD+ <=> 3-Oxooctanoyl-CoA + NADH + H+ (R04745, EC 1.1.1.35). Catalysed by 3-hydroxyacyl-CoA dehydrogenase / enoyl-CoA hydratase / 3-hydroxybutyryl-CoA epimerase: shn_00690; 3-hydroxyacyl-CoA dehydrogenase: shn_16000, shn_32545.
20. 3-Oxooctanoyl-CoA <=> Hexanoyl-CoA + Acetyl-CoA. Reaction R04747. No gene is listed for this step.
21. Hexanoyl-CoA => trans-Hex-2-enoyl-CoA. Hexanoyl-CoA + FAD <=> trans-Hex-2-enoyl-CoA + FADH2 (R04751, EC 1.3.8.1, 1.3.8.7). Catalysed by butyryl-CoA dehydrogenase: shn_32705; acyl-CoA dehydrogenase: shn_12100, shn_32925, shn_33395.
22. trans-Hex-2-enoyl-CoA <=> (S)-Hydroxyhexanoyl-CoA. (S)-Hydroxyhexanoyl-CoA <=> trans-Hex-2-enoyl-CoA + H2O (R04749, EC 4.2.1.17). Catalysed by enoyl-CoA hydratase: shn_22395; 3-hydroxyacyl-CoA dehydrogenase / enoyl-CoA hydratase / 3-hydroxybutyryl-CoA epimerase: shn_00690.
23. (S)-Hydroxyhexanoyl-CoA <=> 3-Oxohexanoyl-CoA. (S)-Hydroxyhexanoyl-CoA + NAD+ <=> 3-Oxohexanoyl-CoA + NADH + H+ (R04748, EC 1.1.1.35). Catalysed by 3-hydroxyacyl-CoA dehydrogenase / enoyl-CoA hydratase / 3-hydroxybutyryl-CoA epimerase: shn_00690; 3-hydroxyacyl-CoA dehydrogenase: shn_16000, shn_32545.
24. 3-Oxohexanoyl-CoA <=> Butanoyl-CoA + Acetyl-CoA. Acetyl-CoA + Butanoyl-CoA <=> CoA + 3-Oxohexanoyl-CoA (R01177, EC 2.3.1.9). Catalysed by acetyl-CoA C-acetyltransferase: shn_00695, shn_04140, shn_19355, shn_20360, shn_32710.
25. Butanoyl-CoA => Crotonoyl-CoA. Butanoyl-CoA + FAD <=> FADH2 + Crotonoyl-CoA (R01175, EC 1.3.8.1, 1.3.8.7). Catalysed by butyryl-CoA dehydrogenase: shn_32705; acyl-CoA dehydrogenase: shn_12100, shn_32925, shn_33395.
26. Crotonoyl-CoA <=> (S)-3-Hydroxybutanoyl-CoA. (S)-3-Hydroxybutanoyl-CoA <=> Crotonoyl-CoA + H2O (R03026, EC 4.2.1.17). Catalysed by enoyl-CoA hydratase: shn_22395; 3-hydroxyacyl-CoA dehydrogenase / enoyl-CoA hydratase / 3-hydroxybutyryl-CoA epimerase: shn_00690.
27. (S)-3-Hydroxybutanoyl-CoA <=> Acetoacetyl-CoA. (S)-3-Hydroxybutanoyl-CoA + NAD+ <=> Acetoacetyl-CoA + NADH + H+ (R01975, EC 1.1.1.35). Catalysed by 3-hydroxyacyl-CoA dehydrogenase / enoyl-CoA hydratase / 3-hydroxybutyryl-CoA epimerase: shn_00690; 3-hydroxyacyl-CoA dehydrogenase: shn_16000, shn_32545.
28. Acetoacetyl-CoA <=> Acetyl-CoA. 2 Acetyl-CoA <=> CoA + Acetoacetyl-CoA (R00238, EC 2.3.1.9). Catalysed by acetyl-CoA C-acetyltransferase: shn_00695, shn_04140, shn_19355, shn_20360, shn_32710.

## Further reactions
* Hexadecanoic acid <=> Palmitoyl-CoA. ATP + Hexadecanoic acid + CoA <=> AMP + Palmitoyl-CoA + Diphosphate (R01280, EC 6.2.1.3). Catalysed by long-chain-fatty-acid---CoA ligase: shn_00430.
* (S)-3-Hydroxybutanoyl-CoA <=> (R)-3-Hydroxybutanoyl-CoA (R03276, EC 5.1.2.3). Catalysed by 3-hydroxyacyl-CoA dehydrogenase / enoyl-CoA hydratase / 3-hydroxybutyryl-CoA epimerase: shn_00690.
* Glutaryl-CoA => Crotonoyl-CoA. Glutaryl-CoA + FAD <=> FADH2 + Crotonoyl-CoA + CO2 (R02487, EC 1.3.8.6). Catalysed by glutaryl-CoA dehydrogenase: shn_05760.
* Primary alcohol <=> Aldehyde. Primary alcohol + NAD+ <=> Aldehyde + NADH + H+ (R00623, EC 1.1.1.1). Catalysed by alcohol dehydrogenase: shn_12460; S-(hydroxymethyl)glutathione dehydrogenase / alcohol dehydrogenase: shn_08985, shn_31775; alcohol dehydrogenase, propanol-preferring: shn_20430.
* Aldehyde <=> Fatty acid. Aldehyde + NAD+ + H2O <=> Fatty acid + NADH + H+ (R00631, EC 1.2.1.3). Catalysed by aldehyde dehydrogenase (NAD+): shn_17265.
* Oxidized rubredoxin => Reduced rubredoxin. 2 Reduced rubredoxin + NAD+ + H+ <=> 2 Oxidized rubredoxin + NADH (R02000, EC 1.18.1.3). Catalysed by 3-phenylpropionate/trans-cinnamate dioxygenase ferredoxin reductase component: shn_03610, shn_13520, shn_17110, shn_28495.

## Compounds on the reference map, across all species
CoA; Acetyl-CoA; Aldehyde; Butanoyl-CoA; Palmitoyl-CoA; Fatty acid; Primary alcohol; Acyl-carrier protein; Hexadecanoic acid; Acetoacetyl-CoA; Reduced rubredoxin; Oxidized rubredoxin; Glutarate; Hexadecanal; Glutaryl-CoA; Long-chain fatty acid; 1-Hexadecanol; Crotonoyl-CoA; (S)-3-Hydroxybutanoyl-CoA; Alkane; Lauroyl-CoA; Octanoyl-CoA; Tetradecanoyl-CoA; L-Palmitoylcarnitine; 2-trans-Dodecenoyl-CoA; omega-Hydroxy fatty acid; (R)-3-Hydroxybutanoyl-CoA; alpha-Hydroxy fatty acid; (S)-3-Hydroxyhexadecanoyl-CoA; 3-Oxopalmitoyl-CoA; (S)-3-Hydroxytetradecanoyl-CoA; 3-Oxotetradecanoyl-CoA; (S)-3-Hydroxydodecanoyl-CoA; 3-Oxododecanoyl-CoA; (S)-Hydroxydecanoyl-CoA; 3-Oxodecanoyl-CoA; (S)-3-Hydroxyoctanoyl-CoA; 3-Oxooctanoyl-CoA; (S)-Hydroxyhexanoyl-CoA; 3-Oxohexanoyl-CoA; Hexanoyl-CoA; trans-Hex-2-enoyl-CoA; trans-Hexadec-2-enoyl-CoA; trans-Tetradec-2-enoyl-CoA; Decanoyl-CoA; trans-Dec-2-enoyl-CoA; trans-Oct-2-enoyl-CoA; trans,cis-Lauro-2,6-dienoyl-CoA; cis,cis-3,6-Dodecadienoyl-CoA; Long-chain acyl-[acyl-carrier protein]

Name of this pathway: Fatty acid degradation - Shinella sp. HZN7
KEGG pathway shz00071
Class: Metabolism > Lipid metabolism

## Modules complete in this genome
* beta-Oxidation, acyl-CoA synthesis (M00086)

## Related pathways
* Citrate cycle (TCA cycle); Fatty acid biosynthesis; Glycerolipid metabolism; Glyoxylate and dicarboxylate metabolism; Butanoate metabolism
